A KEGG organism pathway
Organism: Megalodesulfovibrio gigas (Prokaryotes > Bacteria > Thermodesulfobacteriota > Megalodesulfovibrio)
Derived from the reference map by orthology, which does not show that the pathway is active here.

[Interactions and regulation (reference wiring, genes placed by orthology)]
  DGI_0183 [acrA] group (DGI_0183 [acrA], DGI_0467 [acrA], DGI_0551 [acrA], DGI_2710 [acrA]) binds DGI_0184 [acrB] group (DGI_0184 [acrB], DGI_0468 [acrB], DGI_0550 [acrB], DGI_2711 [acrB]).
  The complex of DGI_0183 [acrA] group + DGI_0184 [acrB] group binds DGI_0182 [tolC].

[Genes]
  DGI_0671: putative N-acetylmuramoyl-L-alanine amidase [K01448; EC 3.5.1.28]
  DGI_2115: putative protease Do [K04771; EC 3.4.21.107]
  DGI_2299: putative peptidase/PDZ domain-containing protein [K04771; EC 3.4.21.107]
  DGI_0183: putative efflux transporter, RND family, MFP subunit [K03585]
  DGI_0467: putative acrA Membrane Fusion Protein [K03585]
  DGI_0551: putative efflux transporter, RND family, MFP subunit [K03585]
  DGI_2710: putative RND family efflux transporter MFP subunit [K03585]
  DGI_0184: putative acriflavin resistance protein [K18138]
  DGI_0468: putative acrB RND-type permease [K18138]
  DGI_0550: putative hydrophobe/amphiphile efflux-1 (HAE1) family transporter [K18138]
  DGI_2711: putative acriflavin resistance protein [K18138]
  DGI_0182: putative outer membrane efflux protein [K12340]
  DGI_1374: hypothetical protein

The pathway described above: Cationic antimicrobial peptide (CAMP) resistance - Megalodesulfovibrio gigas
KEGG pathway dgg01503
Class: Human Diseases > Drug resistance: antimicrobial
